Pathway: Non-homologous end-joining - Pacificitalea manganoxidans
KEGG pathway cmag03450
Organism: Pacificitalea manganoxidans (Prokaryotes > Bacteria > Alphaproteobacteria > Pacificitalea)
Genes are placed on KEGG's reference pathway by orthology. The organism may not use every step.
Class: Genetic Information Processing > Replication and repair

Nonhomologous end joining (NHEJ) eliminates DNA double-strand breaks (DSBs) by direct ligation. NHEJ involves binding of the KU heterodimer to double-stranded DNA ends, recruitment of DNA-PKcs (MRX complex in yeast), processing of ends, and recruitment of the DNA ligase IV (LIG4)-XRCC4 complex, which brings about ligation. A recent study shows that bacteria accomplish NHEJ using just two proteins (Ku and DNA ligase), whereas eukaryotes require many factors. NHEJ repairs DSBs at all stages of the cell cycle, bringing about the ligation of two DNA DSBs without the need for sequence homology, and so is error-prone.

Genes:
* CBW24_07190: Ku protein [K10979]
* CBW24_07195: DNA ligase D [K01971; EC 6.5.1.1]
